Nucleotide Salvage Pathway in Geodermatophilus africanus DSM 45422
Subsystem of EMBL GEMs Geodermatophilus africanus DSM 45422, a genome-scale metabolic model of Geodermatophilus africanus DSM 45422. It holds 93 reactions and 62 genes.
The model file names no subsystems; reactions are grouped by the subsystem or pathway that their identifiers have in BiGG, VMH, KEGG or MetaCyc, so a group may be only a fragment of its pathway.

1. Adenosine deaminase (ADA), EC 3.5.4.4
   Adenosine + H+ + H2O => Inosine + Ammonium  (cytosol)
   Genes: WP_091156395.1

2. Inosine hydrolase (INSH), EC 3.2.2.8
   H2O + Inosine => Hypoxanthine + D-Ribose  (cytosol)
   Genes: WP_091158233.1

3. Hypoxanthine dehydrogenase (HXAND), EC 1.17.1.4
   H2O + Hypoxanthine + Nicotinamide adenine dinucleotide => H+ + Nicotinamide adenine dinucleotide - reduced + Xanthine  (cytosol)
   Genes: WP_091155122.1 or WP_091162257.1

4. Purine-nucleoside phosphorylase (Xanthosine) (PUNP7), EC 2.4.2.1
   Phosphate + Xanthosine <=> Alpha-D-Ribose 1-phosphate + Xanthine  (cytosol)
   Genes: WP_091156368.1

5. Purine-nucleoside phosphorylase (Adenosine) (PUNP1), EC 2.4.2.1
   Adenosine + Phosphate <=> Adenine + Alpha-D-Ribose 1-phosphate  (cytosol)
   Genes: WP_091156368.1

6. Adenine phosphoribosyltransferase (ADPT), EC 2.4.2.8
   Adenine + 5-Phospho-alpha-D-ribose 1-diphosphate => AMP + Diphosphate  (cytosol)
   Genes: WP_091155750.1

7. Purine-nucleoside phosphorylase (Deoxyadenosine) (PUNP2), EC 2.4.2.1
   Deoxyadenosine + Phosphate <=> 2-Deoxy-D-ribose 1-phosphate + Adenine  (cytosol)
   Genes: WP_091156368.1

8. Deoxyuridine phosphorylase (DURIPP), EC 2.4.2.4
   Deoxyuridine + Phosphate <=> 2-Deoxy-D-ribose 1-phosphate + Uracil  (cytosol)

9. Purine-nucleoside phosphorylase (Deoxyguanosine) (PUNP4), EC 2.4.2.4
   Deoxyguanosine + Phosphate <=> 2-Deoxy-D-ribose 1-phosphate + Guanine  (cytosol)
   Genes: WP_091156368.1

10. Purine-nucleoside phosphorylase (Deoxyinosine) (PUNP6), EC 2.4.2.4
   Deoxyinosine + Phosphate <=> 2-Deoxy-D-ribose 1-phosphate + Hypoxanthine  (cytosol)
   Genes: WP_091156368.1

11. Thymidine phosphorylase (TMDPP), EC 2.4.2.4
   Phosphate + Thymidine <=> 2-Deoxy-D-ribose 1-phosphate + Thymine  (cytosol)
   Genes: WP_091156401.1

12. Hypoxanthine phosphoribosyltransferase (Hypoxanthine) (HXPRT), EC 2.4.2.8
   Hypoxanthine + 5-Phospho-alpha-D-ribose 1-diphosphate => IMP + Diphosphate  (cytosol)
   Genes: WP_091154150.1

13. Purine-nucleoside phosphorylase (Inosine) (PUNP5), EC 2.4.2.15
   Inosine + Phosphate <=> Hypoxanthine + Alpha-D-Ribose 1-phosphate  (cytosol)
   Genes: WP_091156368.1

14. Purine-nucleoside phosphorylase (Guanosine) (PUNP3), EC 2.4.2.15
   Guanosine + Phosphate <=> Guanine + Alpha-D-Ribose 1-phosphate  (cytosol)
   Genes: WP_091156368.1

15. Guanine phosphoribosyltransferase (GUAPRT), EC 2.4.2.8
   Guanine + 5-Phospho-alpha-D-ribose 1-diphosphate => GMP + Diphosphate  (cytosol)
   Genes: WP_091155750.1

16. Guanylate kinase (GMP:ATP) (GK1), EC 2.7.4.8
   ATP + GMP <=> ADP + GDP  (cytosol)
   Genes: WP_091155853.1 or WP_091155925.1

17. Pyrimidine oxygenase (PYROX)
   H+ + Nicotinamide adenine dinucleotide - reduced + O2 + Uracil => Nicotinamide adenine dinucleotide + Ureidoacrylate peracid  (cytosol)
   Genes: WP_091152848.1 and WP_091161998.1

18. Peroxyureidoacrylate hydrolase (URACPAH), EC 3.5.1.110
   H2O + Ureidoacrylate peracid => Carbamate + H+ + Peroxyaminoacrylate  (cytosol)
   Genes: WP_091151725.1

19. Carbamate deaminase (CBMD), EC 4.2.1.104
   Carbamate + 2 H+ => CO2 + Ammonium  (cytosol)
   Genes: none (spontaneous)

20. Peroxyaminoacrylate reductase (POAACR)
   Nicotinamide adenine dinucleotide - reduced + Peroxyaminoacrylate => 3-Aminoacrylate + H2O + Nicotinamide adenine dinucleotide  (cytosol)
   Genes: WP_091155601.1

21. 3-aminoacrylate hydrolase (3AMACHYD), EC 3.5.1.-
   3-Aminoacrylate + H+ + H2O => Malonate semialdehyde + Ammonium  (cytosol)
   Genes: WP_091159987.1 or WP_091160162.1

22. Uracil phosphoribosyltransferase (UPPRT), EC 2.4.2.9
   5-Phospho-alpha-D-ribose 1-diphosphate + Uracil => Diphosphate + UMP  (cytosol)
   Genes: WP_091155829.1 or WP_091157165.1

23. UMP kinase (UMPK), EC 2.7.4.4
   ATP + UMP <=> ADP + UDP  (cytosol)
   Genes: WP_091153242.1 or WP_091161895.1

24. Xanthine dehydrogenase (XAND), EC 1.17.1.4
   H2O + Nicotinamide adenine dinucleotide + Xanthine => H+ + Nicotinamide adenine dinucleotide - reduced + Urate  (cytosol)
   Genes: WP_091155122.1 or WP_091158812.1 or WP_091162257.1

25. Adenylate kinase (ADK1), EC 2.7.4.3
   AMP + ATP <=> 2 ADP  (cytosol)
   Genes: WP_091156683.1

26. Adentylate kinase (GTP) (ADK3), EC 2.7.4.4
   AMP + GTP <=> ADP + GDP  (cytosol)
   Genes: WP_091156683.1

27. Adenylate cyclase (ADNCYC), EC 4.6.1.1
   ATP => CAMP + Diphosphate  (cytosol)
   Genes: WP_091153172.1 or WP_091158313.1

28. 3',5'-cyclic-nucleotide phosphodiesterase (PDE1), EC 3.1.4.53
   CAMP + H2O => AMP + H+  (cytosol)
   Genes: WP_091157051.1 or WP_091160138.1

29. Adenosine kinase (ADNK1), EC 2.7.1.74
   Adenosine + ATP => ADP + AMP + H+  (cytosol)
   Genes: WP_091155424.1 or WP_091156683.1

30. Ap4A synthetase (AP4AS), EC 2.7.7
   2 ATP + H+ => P1,P4-Bis(5'-adenosyl) tetraphosphate + Diphosphate  (cytosol)
   Genes: WP_091150575.1 or WP_091154097.1

31. Ap4A hydrolase (AP4AH), EC 3.6.1.41
   P1,P4-Bis(5'-adenosyl) tetraphosphate + H2O => 2 ADP + 2 H+  (cytosol)

32. ATP amine hydrolysis (spontaneous) (ATPHs), EC 3.5.4.18
   ATP + H+ + H2O => ITP + Ammonium  (cytosol)
   Genes: none (spontaneous)

33. Adentylate kinase (ITP) (ADK4)
   AMP + ITP <=> ADP + IDP  (cytosol)
   Genes: WP_091156683.1

34. Nucleoside-triphosphatase (ITP) (NTP10), EC 3.6.1.5
   H2O + ITP => H+ + IDP + Phosphate  (cytosol)
   Genes: WP_091153165.1

35. Nucleoside triphosphate pyrophosphorylase (itp) (NTPP9), EC 3.6.1.8
   H2O + ITP => H+ + IMP + Diphosphate  (cytosol)
   Genes: WP_091160122.1

36. Cytosine deaminase (CSND), EC 3.5.4.1
   Cytosine + H+ + H2O => Ammonium + Uracil  (cytosol)
   Genes: WP_091154921.1

37. Cytidine deaminase (CYTD), EC 3.5.4.5
   Cytidine + H+ + H2O => Ammonium + Uridine  (cytosol)
   Genes: WP_091156403.1

38. Cytidylate kinase (CMP) (CYTK1), EC 2.7.4.25
   ATP + CMP <=> ADP + CDP  (cytosol)
   Genes: WP_091161895.1

39. Nucleoside-diphosphate kinase (ATP:CDP) (NDPK3), EC 2.7.4.6
   ATP + CDP <=> ADP + CTP  (cytosol)
   Genes: WP_091160334.1

40. Nucleoside-triphosphatase (CTP) (NTP5), EC 3.6.1.5
   CTP + H2O => CDP + H+ + Phosphate  (cytosol)
   Genes: WP_091153165.1

41. Ribonucleoside-diphosphate reductase (CDP) (RNDR3), EC 1.17.4.1
   CDP + Reduced thioredoxin => DCDP + H2O + Oxidized thioredoxin  (cytosol)
   Genes: WP_091151327.1 or WP_091153186.1 or WP_091161593.1

42. Cytidylate kinase (dCMP) (CYTK2), EC 2.7.4.25
   ATP + DCMP <=> ADP + DCDP  (cytosol)
   Genes: WP_091161895.1

43. Nucleoside-diphosphate kinase (ATP:dCDP) (NDPK7), EC 2.7.4.6
   ATP + DCDP <=> ADP + DCTP  (cytosol)
   Genes: WP_091160334.1

44. DCTP deaminase (DCTPD), EC 3.5.4.13
   DCTP + H+ + H2O => DUTP + Ammonium  (cytosol)
   Genes: WP_091157623.1

45. DUTP diphosphatase (DUTPDP), EC 3.6.1.23
   DUTP + H2O => DUMP + H+ + Diphosphate  (cytosol)
   Genes: WP_091152263.1 or WP_091153554.1

46. Thymidylate synthase (TMDS), EC 2.1.1.45
   DUMP + 5,10-Methylenetetrahydrofolate => 7,8-Dihydrofolate + DTMP  (cytosol)
   Genes: WP_091151242.1

47. DTMP kinase (DTMPK), EC 2.7.4.9
   ATP + DTMP <=> ADP + DTDP  (cytosol)
   Genes: WP_091154171.1

48. Nucleoside-diphosphate kinase (ATP:dTDP) (NDPK4), EC 2.7.4.6
   ATP + DTDP <=> ADP + DTTP  (cytosol)
   Genes: WP_091160334.1

49. Nucleoside triphosphate pyrophosphorylase (dttp) (NTPP7), EC 3.6.1.19
   DTTP + H2O => DTMP + H+ + Diphosphate  (cytosol)
   Genes: WP_091153554.1

50. Nucleoside-diphosphate kinase (ATP:dUDP) (NDPK6), EC 2.7.4.6
   ATP + DUDP <=> ADP + DUTP  (cytosol)
   Genes: WP_091160334.1

51. Nucleoside triphosphate pyrophosphorylase (dctp) (NTPP3), EC 3.6.1.65
   DCTP + H2O => DCMP + H+ + Diphosphate  (cytosol)
   Genes: WP_091152460.1 or WP_091153554.1 or WP_091156612.1

52. Nucleoside triphosphate pyrophosphorylase (ctp) (NTPP4), EC 3.6.1.8
   CTP + H2O => CMP + H+ + Diphosphate  (cytosol)
   Genes: WP_091152460.1 or WP_091153554.1 or WP_091156612.1

53. Ribonucleoside-triphosphate reductase (CTP) (flavodoxin) (RNTR3c)
   CTP + Flavodoxin (reduced) - obsolete => DCTP + H2O + Flavodoxin (oxidized) - obsolete  (cytosol)

54. Diguanylate cyclase (DGUNC)
   2 GTP => 2 Diphosphate + Cyclic diguanosine monophosphate  (cytosol)
   Genes: WP_091150801.1 or WP_091151380.1 or WP_091151783.1 or WP_091152271.1 or WP_091152273.1 or WP_091153651.1 or WP_091156812.1 or WP_091157990.1 or WP_091158341.1 or WP_091159782.1 or WP_091162024.1

55. Deoxyuridine kinase (ATP:Deoxyuridine) (DURIK1), EC 2.7.1.21
   ATP + Deoxyuridine => ADP + DUMP + H+  (cytosol)
   Genes: WP_091158696.1

56. GTP diphosphohydrolase (GTPH1), EC 3.6.1.5
   GTP + 2 H2O => GMP + 2 H+ + 2 Phosphate  (cytosol)
   Genes: WP_091155754.1

57. GTP amine hydrolysis (spontaneous) (GTPHs)
   GTP + H+ + H2O => Ammonium + XTP  (cytosol)
   Genes: none (spontaneous)

58. Nucleoside triphosphate pyrophosphorylase (xtp) (NTPP11), EC 3.6.1.66
   H2O + XTP => H+ + Diphosphate + Xanthosine 5'-phosphate  (cytosol)
   Genes: WP_091160122.1

59. Guanylate cyclase (GUACYC), EC 4.6.1.2
   GTP => 3',5'-Cyclic GMP + Diphosphate  (cytosol)
   Genes: WP_091158313.1

60. 3',5'-cyclic-nucleotide phosphodiesterase (PDE4), EC 3.1.4.35
   3',5'-Cyclic GMP + H2O => GMP + H+  (cytosol)
   Genes: WP_091157051.1

61. Linear diguanylate phosphodiesterase (LDGUNPD)
   H2O + 5-Phosphoguanylyl(3->5)guanosine => 2 GMP + H+  (cytosol)

62. Nucleoside-diphosphate kinase (ATP:GDP) (NDPK1), EC 2.7.4.6
   ATP + GDP <=> ADP + GTP  (cytosol)
   Genes: WP_091160334.1

63. Nucleoside-diphosphate kinase (ATP:UDP) (NDPK2), EC 2.7.4.6
   ATP + UDP <=> ADP + UTP  (cytosol)
   Genes: WP_091160334.1

64. Nucleoside triphosphate pyrophosphorylase (utp) (NTPP8), EC 3.6.1.8
   H2O + UTP => H+ + Diphosphate + UMP  (cytosol)
   Genes: WP_091153554.1

65. Nicotinate-nucleotide adenylyltransferase (NNATr), EC 2.7.7.18
   ATP + H+ + Nicotinate D-ribonucleotide <=> Deamino-NAD+ + Diphosphate  (cytosol)
   Genes: WP_091160398.1

66. 5'-nucleotidase (XMP) (NTD10pp), EC 3.1.3.5
   H2O + Xanthosine 5'-phosphate => Phosphate + Xanthosine  (periplasm)
   Genes: WP_091155110.1

67. 5'-nucleotidase (IMP) (NTD11pp), EC 3.1.3.5
   H2O + IMP => Inosine + Phosphate  (periplasm)
   Genes: WP_091155110.1

68. 5'-nucleotidase (UMP) (NTD2pp), EC 3.1.3.5
   H2O + UMP => Phosphate + Uridine  (periplasm)
   Genes: WP_091155110.1

69. 5'-nucleotidase (dCMP) (NTD3pp), EC 3.1.3.89
   DCMP + H2O => Deoxycytidine + Phosphate  (periplasm)
   Genes: WP_091155110.1

70. 5'-nucleotidase (CMP) (NTD4pp), EC 3.1.3.91
   CMP + H2O => Cytidine + Phosphate  (periplasm)
   Genes: WP_091155110.1

71. 5'-nucleotidase (dTMP) (NTD5pp), EC 3.1.3.89
   DTMP + H2O => Phosphate + Thymidine  (periplasm)
   Genes: WP_091155110.1

72. 5'-nucleotidase (dAMP) (NTD6pp), EC 3.1.3.89
   DAMP + H2O => Deoxyadenosine + Phosphate  (periplasm)
   Genes: WP_091155110.1

73. 5'-nucleotidase (AMP) (NTD7pp), EC 3.1.3.5
   AMP + H2O => Adenosine + Phosphate  (periplasm)
   Genes: WP_091155110.1

74. 5'-nucleotidase (dGMP) (NTD8pp), EC 3.1.3.89
   DGMP + H2O => Deoxyguanosine + Phosphate  (periplasm)
   Genes: WP_091155110.1

75. Nucleoside-triphosphatase (GTP) (NTP3), EC 3.6.5.6
   GTP + H2O => GDP + H+ + Phosphate  (cytosol)
   Genes: WP_091153165.1

76. Nucleoside triphosphate pyrophosphorylase (gtp) (NTPP2), EC 3.6.1.8
   GTP + H2O => GMP + H+ + Diphosphate  (cytosol)
   Genes: WP_091153554.1

77. Nucleoside triphosphate pyrophosphorylase (atp) (NTPP6), EC 3.6.1.8
   ATP + H2O => AMP + H+ + Diphosphate  (cytosol)
   Genes: WP_091153554.1

78. Nucleoside triphosphate tripolyhydrolase (NTPTP2)
   GTP + H2O => Guanosine + Inorganic triphosphate  (cytosol)
   Genes: WP_091158915.1

79. Ribonucleoside-diphosphate reductase (ADP) (RNDR1), EC 1.17.4.1
   ADP + Reduced thioredoxin => DADP + H2O + Oxidized thioredoxin  (cytosol)
   Genes: WP_091151327.1 or WP_091153186.1 or WP_091161593.1

80. Deoxyadenylate kinase (DADK), EC 2.7.4.3
   ATP + DAMP <=> ADP + DADP  (cytosol)
   Genes: WP_091156683.1 or WP_091158354.1

81. Nucleoside-diphosphate kinase (ATP:dADP) (NDPK8), EC 2.7.4.6
   ATP + DADP <=> ADP + DATP  (cytosol)
   Genes: WP_091160334.1

82. DATP amine hydrolysis (spontaneous) (DATPHs)
   DATP + H+ + H2O => DITP + Ammonium  (cytosol)
   Genes: none (spontaneous)

83. Nucleoside triphosphate pyrophosphorylase (ditp) (NTPP10), EC 3.6.1.66
   DITP + H2O => DIMP + H+ + Diphosphate  (cytosol)
   Genes: WP_091160122.1

84. 5'-nucleotidase (dIMP) (NTD12)
   DIMP + H2O => Deoxyinosine + Phosphate  (cytosol)

85. Nucleoside triphosphate pyrophosphorylase (datp) (NTPP5), EC 3.6.1.19
   DATP + H2O => DAMP + H+ + Diphosphate  (cytosol)
   Genes: WP_091153554.1

86. Ribonucleoside-diphosphate reductase (GDP) (RNDR2), EC 1.17.4.1
   GDP + Reduced thioredoxin => DGDP + H2O + Oxidized thioredoxin  (cytosol)
   Genes: WP_091151327.1 or WP_091153186.1 or WP_091161593.1

87. Deoxyguanylate kinase (dGMP:ATP) (DGK1), EC 2.7.4.8
   ATP + DGMP <=> ADP + DGDP  (cytosol)
   Genes: WP_091155853.1 or WP_091155925.1

88. Nucleoside-diphosphate kinase (ATP:dGDP) (NDPK5), EC 2.7.4.6
   ATP + DGDP <=> ADP + DGTP  (cytosol)
   Genes: WP_091160334.1

89. Nucleoside triphosphate pyrophosphorylase (dgtp) (NTPP1), EC 3.6.1.19
   DGTP + H2O => DGMP + H+ + Diphosphate  (cytosol)
   Genes: WP_091153554.1

90. Nucleoside triphosphate tripolyhydrolase (NTPTP1), EC 3.1.5.1
   DGTP + H2O => Deoxyguanosine + Inorganic triphosphate  (cytosol)
   Genes: WP_091158597.1 or WP_091158915.1

91. Ribonucleoside-diphosphate reductase (UDP) (RNDR4), EC 1.17.4.1
   Reduced thioredoxin + UDP => DUDP + H2O + Oxidized thioredoxin  (cytosol)
   Genes: WP_091151327.1 or WP_091153186.1 or WP_091161593.1

92. Thymidine kinase (ATP:thymidine) (TMDK1), EC 2.7.1.21
   ATP + Thymidine => ADP + DTMP + H+  (cytosol)
   Genes: WP_091158696.1

93. Xanthosine hydrolase (XTSNH), EC 3.2.2.1
   H2O + Xanthosine => D-Ribose + Xanthine  (cytosol)
   Genes: WP_091158233.1

Genes: WP_091159987.1, WP_091160162.1, WP_091156395.1, WP_091156683.1, WP_091153172.1, WP_091158313.1, WP_091155424.1, WP_091155750.1, WP_091150575.1, WP_091154097.1, WP_091154921.1, WP_091156403.1, WP_091161895.1, WP_091158354.1, WP_091157623.1, WP_091155853.1, WP_091155925.1, WP_091150801.1, WP_091151380.1, WP_091151783.1, WP_091152271.1, WP_091152273.1, WP_091153651.1, WP_091156812.1, WP_091157990.1, WP_091158341.1, WP_091159782.1, WP_091162024.1, WP_091154171.1, WP_091158696.1, WP_091152263.1, WP_091153554.1, WP_091155754.1, WP_091155122.1, WP_091162257.1, WP_091154150.1, WP_091158233.1, WP_091160334.1, WP_091160398.1, WP_091155110.1, WP_091153165.1, WP_091160122.1, WP_091152460.1, WP_091156612.1, WP_091158597.1, WP_091158915.1, WP_091157051.1, WP_091160138.1, WP_091155601.1, WP_091156368.1, WP_091152848.1, WP_091161998.1, WP_091151327.1, WP_091153186.1, WP_091161593.1, WP_091156401.1, WP_091151242.1, WP_091153242.1, WP_091155829.1, WP_091157165.1, WP_091151725.1, WP_091158812.1